# Cytoskeleton organisation > microtubular network > microtubule dynamics

Organism: Brassica rapa
Source: MapMan bin assignment (PLAZA 5.0)

Cytoskeleton organisation > microtubular network > microtubule dynamics > microtubule (MT) plus-end-tracking (15):
BraA10t44403Z, BraA02t05282Z, BraA09t36594Z, BraA01t04630Z, BraA02t09166Z, BraA06t25872Z, BraA01t01412Z, BraA09t40099Z, BraA09t38047Z, BraA08t33586Z, BraA07t29392Z, BraA06t25075Z, BraA02t06634Z, BraSC181t45800Z, BraSC45t46225Z

Cytoskeleton organisation > microtubular network > microtubule dynamics > microtubule-stabilizing factor (WDL) (13):
- BraA03t12176Z
- BraA09t38230Z
- BraA06t26717Z
- BraA01t03325Z
- BraA03t15180Z
- BraA05t21441Z
- BraA03t11232Z
- BraA08t33781Z
- BraA07t31295Z
- BraA05t19934Z
- BraA03t12548Z
- BraA01t00569Z
- BraA05t22963Z

Cytoskeleton organisation > microtubular network > microtubule dynamics > microtubule growth pause state regulator (SPR2) (2):
BraA01t01776Z BraA05t20895Z

Cytoskeleton organisation > microtubular network > microtubule dynamics > cortical microtubule organisation (16):
BraA01t01004Z, BraA02t06951Z, BraA03t13286Z, BraA03t14226Z, BraA04t16570Z, BraA05t20305Z, BraA05t22340Z, BraA05t23019Z, BraA06t23776Z, BraA07t31820Z, BraA08t32708Z, BraA08t33372Z, BraA08t34732Z, BraA09t39596Z, BraA09t41920Z, BraSC37t46170Z

Identifier: 20.1.5
Parent bin: Cytoskeleton organisation > microtubular network
Child terms with annotated genes: Cytoskeleton organisation > microtubular network > microtubule dynamics > microtubule (MT) plus-end-tracking (15); Cytoskeleton organisation > microtubular network > microtubule dynamics > microtubule-stabilizing factor (WDL) (13); Cytoskeleton organisation > microtubular network > microtubule dynamics > microtubule growth pause state regulator (SPR2) (2); Cytoskeleton organisation > microtubular network > microtubule dynamics > cortical microtubule organisation (16)
